A KEGG organism pathway
Organism: Aneurinibacillus thermoaerophilus (Prokaryotes > Bacteria > Bacilli > Aneurinibacillus)
Genes are placed on KEGG's reference pathway by orthology. The organism may not use every step.

Reactions
- 1D-myo-Inositol 3-phosphate => myo-Inositol. 1D-myo-Inositol 3-phosphate + H2O <=> myo-Inositol + Orthophosphate (R01187, EC 3.1.3.25). Catalysed by myo-inositol-1(or 4)-monophosphatase: K3F53_04670.
- Inositol 1-phosphate => myo-Inositol. Inositol 1-phosphate + H2O <=> myo-Inositol + Orthophosphate (R01185, EC 3.1.3.25). Catalysed by myo-inositol-1(or 4)-monophosphatase: K3F53_04670.
- 3-Oxopropanoate => Acetyl-CoA. 3-Oxopropanoate + CoA + NAD+ <=> Acetyl-CoA + CO2 + NADH + H+ (R00705, EC 1.2.1.18, 1.2.1.27). Catalysed by malonate-semialdehyde dehydrogenase (acetylating) / methylmalonate-semialdehyde dehydrogenase: K3F53_10355.
- 3-Oxopropanoate => Acetyl-CoA. 3-Oxopropanoate + CoA + NADP+ <=> Acetyl-CoA + CO2 + NADPH + H+ (R00706, EC 1.2.1.18). Catalysed by malonate-semialdehyde dehydrogenase (acetylating) / methylmalonate-semialdehyde dehydrogenase: K3F53_10355.
- Glycerone phosphate => D-Glyceraldehyde 3-phosphate. D-Glyceraldehyde 3-phosphate <=> Glycerone phosphate (R01015, EC 5.3.1.1). Catalysed by triosephosphate isomerase (TIM): tpiA (K3F53_16570).
- myo-Inositol 4-phosphate => myo-Inositol. myo-Inositol 4-phosphate + H2O <=> myo-Inositol + Orthophosphate (R01186, EC 3.1.3.25). Catalysed by myo-inositol-1(or 4)-monophosphatase: K3F53_04670.

This pathway is Inositol phosphate metabolism - Aneurinibacillus thermoaerophilus.
KEGG pathway athe00562
Class: Metabolism > Carbohydrate metabolism
